Phospholipid metabolism in Wenzhouxiangella marina

Class: Lipid metabolism. Proteins placed by automatic annotation (unreviewed entries).

Member: acyl phosphate:glycerol-3-phosphate acyltransferase (EC 2.3.1.275). Genes: plsY (WM2015_2816, A0A0K0XZR0)
  an acyl phosphate + sn-glycerol 3-phosphate = a 1-acyl-sn-glycero-3-phosphate + phosphate [RHEA:34075]
Member: phosphate acyltransferase (EC 2.3.1.274). Genes: plsX (WM2015_1568, A0A0K0XW83)
  a fatty acyl-[ACP] + phosphate = an acyl phosphate + holo-[ACP] [RHEA:42292]
